Organism: Ahrensia marina. Proteins placed by automatic annotation (unreviewed entries).

Sub-pathway: (S)-dihydroorotate from bicarbonate
Step 1 of 3: carbamoyl-phosphate synthase (glutamine-hydrolyzing) (EC 6.3.5.5); glutaminase (EC 3.5.1.2). Genes: carA (SU32_09990, A0A0N0VLX9)
  hydrogencarbonate + L-glutamine + 2 ATP + H2O = carbamoyl phosphate + L-glutamate + 2 ADP + phosphate + 2 H(+) [RHEA:18633]
  L-glutamine + H2O = L-glutamate + NH4(+) [RHEA:15889]
Step 1 of 3: carbamoyl-phosphate synthase (glutamine-hydrolyzing) (EC 6.3.5.5); carbamoyl-phosphate synthase (ammonia) (EC 6.3.4.16). Genes: carB (SU32_09970, A0A0M9GMF3)
  hydrogencarbonate + L-glutamine + 2 ATP + H2O = carbamoyl phosphate + L-glutamate + 2 ADP + phosphate + 2 H(+) [RHEA:18633]
  hydrogencarbonate + NH4(+) + 2 ATP = carbamoyl phosphate + 2 ADP + phosphate + 2 H(+) [RHEA:18029]
Step 2 of 3: aspartate carbamoyltransferase (EC 2.1.3.2). Genes: pyrB (SU32_07265, A0A0N0VLN4)
  carbamoyl phosphate + L-aspartate = N-carbamoyl-L-aspartate + phosphate + H(+) [RHEA:20013]
Step 3 of 3: dihydroorotase (EC 3.5.2.3). Genes: pyrC (SU32_13075, A0A0M9GLY4), pyrC (SU32_14855, A0A0N0E6P8)
  (S)-dihydroorotate + H2O = N-carbamoyl-L-aspartate + H(+) [RHEA:24296]

Sub-pathway: orotate from (S)-dihydroorotate (quinone route)
Step 1 of 1: dihydroorotate dehydrogenase (quinone) (EC 1.3.5.2). Genes: pyrD (SU32_01660, A0A0M9GP40)
  (S)-dihydroorotate + a quinone = orotate + a quinol [RHEA:30187]

Sub-pathway: UMP from orotate
Step 1 of 2: orotate phosphoribosyltransferase (EC 2.4.2.10). Genes: pyrE (SU32_13070, A0A0N0E6Y7), pyrE (SU32_14850, A0A0N1J6B8)
  orotidine 5'-phosphate + diphosphate = orotate + 5-phospho-alpha-D-ribose 1-diphosphate [RHEA:10380]
Step 2 of 2: orotidine-5'-phosphate decarboxylase (EC 4.1.1.23). Genes: pyrF (SU32_06300, A0A0M9GNI8)
  orotidine 5'-phosphate + H(+) = UMP + CO2 [RHEA:11596]

Not placed at a step:
Member. Genes: pyrD (SU32_14865, A0A0N0VLG3)
  (S)-dihydroorotate + A = orotate + AH2 [RHEA:18073]

Pathway: UMP biosynthesis via de novo pathway (pyrimidine metabolism) in Ahrensia marina.
